# Glycerophospholipid metabolism - Listeria grayi
KEGG pathway lgz00564
Organism: Listeria grayi (Prokaryotes > Bacteria > Bacilli > Listeria)
Derived from the reference map by orthology, which does not show that the pathway is active here.
Class: Metabolism > Lipid metabolism

Reactions
* Phosphatidate => CDP-diacylglycerol. CTP + Phosphatidate <=> Diphosphate + CDP-diacylglycerol (R01799, EC 2.7.7.41). Catalysed by phosphatidate cytidylyltransferase: cdsA (NCTC10812_01256).
* 1,2-Diacyl-sn-glycerol => Phosphatidate. ATP + 1,2-Diacyl-sn-glycerol <=> ADP + Phosphatidate (R02240, EC 2.7.1.107). Catalysed by diacylglycerol kinase (ATP): dagK_2 (NCTC10812_01087).
* sn-Glycero-3-phosphocholine => sn-Glycerol 3-phosphate + Choline. sn-Glycero-3-phosphocholine + H2O <=> Choline + sn-Glycerol 3-phosphate (R01030, EC 3.1.4.46). Catalysed by glycerophosphoryl diester phosphodiesterase: ugpQ (NCTC10812_01672).
* sn-Glycerol 3-phosphate <=> Glycerone phosphate. sn-Glycerol 3-phosphate + NAD+ <=> Glycerone phosphate + NADH + H+ (R00842, EC 1.1.1.94). Catalysed by glycerol-3-phosphate dehydrogenase (NAD(P)+): gpsA (NCTC10812_00883).
* 1-Acyl-sn-glycerol 3-phosphate => Phosphatidate. Phosphatidate + CoA <=> 1-Acyl-sn-glycerol 3-phosphate + Acyl-CoA (R02241, EC 2.3.1.51). Catalysed by 1-acyl-sn-glycerol-3-phosphate acyltransferase: plsC (NCTC10812_01653).
* sn-Glycerol 1-phosphate => Heptaprenylglyceryl phosphate. sn-Glycerol 1-phosphate + all-trans-Heptaprenyl diphosphate <=> Heptaprenylglyceryl phosphate + Diphosphate (R12699, EC 2.5.1.-). Catalysed by heptaprenylglyceryl phosphate synthase: pcrB (NCTC10812_01080).
* Heptaprenylglycerol => Diacetylheptaprenylglycerol. Heptaprenylglycerol + 2 Acetyl-CoA <=> Diacetylheptaprenylglycerol + 2 CoA (R12701, EC 2.3.1.-). Catalysed by heptaprenylglycerol acetyltransferase: NCTC10812_02466.
* sn-Glycerol 3-phosphate <=> Glycerone phosphate. sn-Glycerol 3-phosphate + NADP+ <=> Glycerone phosphate + NADPH + H+ (R00844, EC 1.1.1.94). Catalysed by glycerol-3-phosphate dehydrogenase (NAD(P)+): gpsA.
* sn-Glycerol 3-phosphate <=> Glycerone phosphate. sn-Glycerol 3-phosphate + FAD <=> Glycerone phosphate + FADH2 (R00848, EC 1.1.5.3). Catalysed by glycerol-3-phosphate dehydrogenase: glpD (NCTC10812_01671).
* sn-Glycerol 3-phosphate => CDP-glycerol. CTP + sn-Glycerol 3-phosphate <=> Diphosphate + CDP-glycerol (R00856, EC 2.7.7.39). Catalysed by glycerol-3-phosphate cytidylyltransferase: tagD_1 (NCTC10812_01707), tagD_2 (NCTC10812_01808).
* sn-Glycerol 3-phosphate => 1-Acyl-sn-glycerol 3-phosphate. Acyl phosphate + sn-Glycerol 3-phosphate <=> 1-Acyl-sn-glycerol 3-phosphate + Orthophosphate (R12241, EC 2.3.1.275). Catalysed by acyl phosphate:glycerol-3-phosphate acyltransferase: plsY (NCTC10812_01678).
* sn-Glycero-3-phosphoethanolamine => Ethanolamine + sn-Glycerol 3-phosphate. sn-Glycero-3-phosphoethanolamine + H2O <=> Ethanolamine + sn-Glycerol 3-phosphate (R01470, EC 3.1.4.46). Catalysed by glycerophosphoryl diester phosphodiesterase: ugpQ.
* CDP-diacylglycerol => Phosphatidylglycerophosphate. CDP-diacylglycerol + sn-Glycerol 3-phosphate <=> CMP + Phosphatidylglycerophosphate (R01801, EC 2.7.8.5). Catalysed by CDP-diacylglycerol---glycerol-3-phosphate 3-phosphatidyltransferase: pgsA (NCTC10812_01337).
* Phosphatidylglycerol => Cardiolipin. 2 Phosphatidylglycerol <=> Cardiolipin + Glycerol (R07390, EC 2.7.8.-). Catalysed by cardiolipin synthase A/B: cls_2 (NCTC10812_02497), cls_1 (NCTC10812_01362).
